Lysine metabolism in Bacillus patagoniensis DSM 16117
Subsystem of EMBL GEMs Bacillus patagoniensis DSM 16117, a genome-scale metabolic model of Bacillus patagoniensis DSM 16117. It holds 6 reactions and 4 genes.
The model file names no subsystems; reactions are grouped by the subsystem or pathway that their identifiers have in BiGG, VMH, KEGG or MetaCyc, so a group may be only a fragment of its pathway.

reaction | equation | compartment | EC | gene rule | PMID
Lysine oxygenase | L-Lysine + O2 → CO2 + H+ + H2O + 5-Aminopentanamide | cytosol | 1.13.12.2 | - | -
APENTAMAH | H2O + 5-Aminopentanamide → 5-Aminopentanoate + Ammonia | cytosol | 3.5.1.30 | WP_078393688.1 | -
5-aminopentanoate:2-oxoglutarate aminotransferase | 2-Oxoglutarate + 5-Aminopentanoate ⇌ L-Glutamate + 5-Oxopentanoate | cytosol | 2.6.1.48 | WP_078392169.1 | -
Glutarate-semialdehyde:NAD+ oxidoreductase | H2O + NAD+ + 5-Oxopentanoate → 2 H+ + NADH + Glutarate | cytosol | 1.2.1.20 | WP_035420575.1 or WP_078390762.1 | -
Glutaryl-CoA synthetase | ATP + CoA + Glutarate → ADP + Phosphate + Glutaryl-CoA | cytosol | 6.2.1.6 | - | -
Glutaryl-CoA dehydrogenase (citosol) | FAD + H+ + Glutaryl-CoA → Crotonoyl-CoA + CO2 + FADH2 | cytosol | 1.3.99.7 | - | -